Phosphotransferase system (PTS) - Frederiksenia canicola
KEGG pathway fcl02060
Organism: Frederiksenia canicola (Prokaryotes > Bacteria > other Gammaproteobacteria > Frederiksenia)
Derived from the reference map by orthology, which does not show that the pathway is active here.
Class: Environmental Information Processing > Membrane transport

The phosphoenolpyruvate (PEP)-dependent phosphotransferase system (PTS) is a major mechanism used by bacteria for uptake of carbohydrates, particularly hexoses, hexitols, and disaccharides, where the source of energy is from PEP. The PTS consists of two general components, enzyme I (EI) and histidine phosphocarrier protein (HPr), and of membrane-bound sugar specific permeases (enzymes II). Each enzyme II (EII) complex consists of one or two hydrophobic integral membrane domains (domains C and D) and two hydrophilic domains (domains A and B). EII complexes may exist as distinct proteins or as a single multidomain protein. The PTS catalyzes the uptake of carbohydrates and their conversion into their respective phosphoesters during transport. There are four successive phosphoryl transfers in the PTS. Initial autophosphorylation of EI, using PEP as a substrate, is followed by transfer of the phosphoryl group from EI to HPr. EIIA catalyzes the self-phosphoryl transfer from HPr after which the phosphoryl group is transferred to histidine or cysteine residues of EIIB. The sugar is transported through the membrane-bound EIIC and is phosphorylated by the appropriate sugar-specific EIIB.

Interactions and regulation (reference wiring, genes placed by orthology)
- Key: -> activation, -| inhibition, => induced expression, =| repressed expression, --- binding, -+- dissociation, ..> indirect effect, -/- lost interaction, ... state change.
- A4G17_00660 [ptsI] -> A4G17_00655 [ptsH] (phosphorylation)
- A4G17_00655 [ptsH] -> the complex of A4G17_00665 [crr] + A4G17_03195 [ptsG]; A4G17_00665 [crr]; A4G17_04390 [scrA]; the complex of A4G17_07040 [treB] + A4G17_00665 [crr]; the complex of A4G17_04820 [murP] + A4G17_00665 [crr]; the complex of A4G17_01040 [manZ]/A4G17_06880 [manZ] + A4G17_01045 [manY]/A4G17_06875 [manY] + A4G17_06905 [manXa]/A4G17_01050 [manX]; the complex of A4G17_03025 [ulaC] + A4G17_03020 [ulaB] (phosphorylation)
- The complex of A4G17_00665 [crr] + A4G17_03195 [ptsG] is linked to D-Glucose 6-phosphate (relation type not given)
- The complex of A4G17_01040 [manZ]/A4G17_06880 [manZ] + A4G17_01045 [manY]/A4G17_06875 [manY] + A4G17_06905 [manXa]/A4G17_01050 [manX] is linked to D-Mannose 6-phosphate (relation type not given)
- A4G17_00665 [crr] is linked to Maltose 6'-phosphate/D-Glucose 6-phosphate (relation type not given)
- A4G17_04390 [scrA] is linked to Sucrose 6-phosphate (relation type not given)
- A4G17_00665 [crr] is linked to Arbutin 6-phosphate/Salicin 6-phosphate/6-Phospho-beta-D-glucosyl-(1,4)-D-glucose (relation type not given)
- The complex of A4G17_04820 [murP] + A4G17_00665 [crr] is linked to N-Acetylmuramic acid 6-phosphate (relation type not given)
- The complex of A4G17_07040 [treB] + A4G17_00665 [crr] is linked to alpha,alpha'-Trehalose 6-phosphate (relation type not given)
- The complex of A4G17_03025 [ulaC] + A4G17_03020 [ulaB] is linked to L-Ascorbate 6-phosphate (relation type not given)
- A4G17_00660 [ptsI] -> A4G17_00445 [fruB]/A4G17_00655 [ptsH] (phosphorylation)
- A4G17_00445 [fruB]/A4G17_00655 [ptsH] -> A4G17_00455 [fruA] (phosphorylation)
- D-Glucose is linked to the complex of A4G17_00665 [crr] + A4G17_03195 [ptsG] (relation type not given)
- D-Mannose is linked to the complex of A4G17_01040 [manZ]/A4G17_06880 [manZ] + A4G17_01045 [manY]/A4G17_06875 [manY] + A4G17_06905 [manXa]/A4G17_01050 [manX] (relation type not given)
- A4G17_00450 [fruK] is linked to beta-D-Fructose 1,6-bisphosphate (relation type not given)
- Maltose/D-Glucose is linked to A4G17_00665 [crr] (relation type not given)
- Sucrose is linked to A4G17_04390 [scrA] (relation type not given)
- Arbutin/Salicin/Cellobiose is linked to A4G17_00665 [crr] (relation type not given)
- Nitrogen is linked to A4G17_09270 [ptsN] (relation type not given)
- alpha,alpha-Trehalose is linked to the complex of A4G17_07040 [treB] + A4G17_00665 [crr] (relation type not given)
- N-Acetylmuramate is linked to the complex of A4G17_04820 [murP] + A4G17_00665 [crr] (relation type not given)
- Ascorbate is linked to the complex of A4G17_03025 [ulaC] + A4G17_03020 [ulaB] (relation type not given)

Genes
- A4G17_00660: phosphoenolpyruvate--protein phosphotransferase [K08483; EC 2.7.3.9]
- A4G17_00655: PTS sugar transporter [K02784]
- A4G17_00665: PTS glucose transporter subunit IIA [K02777; EC 2.7.1.-]
- A4G17_03195: PTS glucose transporter subunit IIB [K02779; EC 2.7.1.199]
- A4G17_04390: PTS maltose transporter subunit IIBC [K02810; EC 2.7.1.211]
- A4G17_07040: PTS trehalose transporter subunit IIBC [K02819; EC 2.7.1.201]
- A4G17_04820: PTS N-acetylmuramic acid transporter subunits IIBC [K11192; EC 2.7.1.192]
- A4G17_06905: PTS sugar transporter subunit IIA [K02793; EC 2.7.1.191]
- A4G17_01050: PTS mannose transporter subunit IIAB [K02794; EC 2.7.1.191]
- A4G17_01045: PTS mannose/fructose/sorbose transporter subunit IIC [K02795]
- A4G17_06875: PTS fructose transporter subunit IIC [K02795]
- A4G17_01040: PTS N-acetylgalactosamine transporter subunit IIC [K02796]
- A4G17_06880: PTS fructose transporter subunit IID [K02796]
- A4G17_03025: PTS ascorbate-specific transporter subunit IIA [K02821; EC 2.7.1.194]
- A4G17_03020: PTS ascorbate-specific subunit IIBC [K02822; EC 2.7.1.194]
- A4G17_00445: bifunctional PTS fructose transporter subunit IIA/HPr protein [K11183; EC 2.7.1.202]
- A4G17_00455: PTS fructose transporter subunit EIIBC [K02770; EC 2.7.1.202]
- A4G17_00450: 1-phosphofructokinase [K00882; EC 2.7.1.56]
- A4G17_09270: PTS sugar transporter subunit IIA [K02806; EC 2.7.1.-]
